Clusters of the STRING functional association network
Organism: Kerstersia gyiorum
Each line gives the genes, then the name.

KKO73395.1 (Hypothetical protein); KKO72861.1 (Hypothetical protein); KKO72019.1 (Receptor); KKO71688.1 (Hypothetical protein); KKO71637.1 (Hypothetical protein); KKO71638.1 (Hypothetical protein); KKO71481.1 (Hypothetical protein); KKO71474.1 (Hypothetical protein); KKO71060.1 (Hypothetical protein); KKO70854.1 (Hypothetical protein); TolA (Hypothetical protein) -> Surface lipoprotein assembly modifier, and TonB dependent receptor
KKO73395.1 (Hypothetical protein); KKO72861.1 (Hypothetical protein); KKO72019.1 (Receptor); KKO71481.1 (Hypothetical protein); KKO70854.1 (Hypothetical protein); TolA (Hypothetical protein) -> Mixed, incl. Surface lipoprotein assembly modifier, and TonB C terminal
KKO72053.1 (Cyclophilin); KKO71877.1 (Carboxylesterase); rhlE (RNA helicase); KKO70584.1 (Hypothetical protein); HrpA (ATP-dependent helicase); KKO70426.1 (ATP-dependent RNA helicase) -> Mixed, incl. RNA helicase activity, and Maturation of SSU-rRNA
KKO73397.1 (Membrane protein); KKO73402.1 (TonB-dependent receptor); KKO73409.1 (Hypothetical protein); KKO72989.1 (Fep); KKO73475.1 (Fep); KKO71404.1 (Hypothetical protein); KKO71500.1 (TonB-dependent receptor); KKO71247.1 (TonB-dependent receptor); KKO71248.1 (ATP-binding protein); KKO71351.1 (Hypothetical protein); KKO70954.1 (Hypothetical protein); KKO71033.1 (Hypothetical protein); KKO70827.1 (Hypothetical protein); KKO70496.1 (Hypothetical protein); KKO70306.1 (Fep) -> Mixed, incl. Outer membrane protein beta-barrel family, and Putative esterase
KKO73402.1 (TonB-dependent receptor); KKO73409.1 (Hypothetical protein); KKO72989.1 (Fep); KKO73475.1 (Fep); KKO71404.1 (Hypothetical protein); KKO71248.1 (ATP-binding protein); KKO71351.1 (Hypothetical protein); KKO70954.1 (Hypothetical protein); KKO70827.1 (Hypothetical protein); KKO70306.1 (Fep) -> TonB-dependent siderophore receptor, and Putative esterase
KKO73475.1 (Fep); KKO71248.1 (ATP-binding protein); KKO71351.1 (Hypothetical protein); KKO70954.1 (Hypothetical protein); KKO70827.1 (Hypothetical protein) -> WD40/YVTN repeat-like-containing domain superfamily, and Outer membrane protein beta-barrel family
Bfr (Bacterioferritin); KKO71958.1 (Heme oxygenase); KKO71865.1 (Hypothetical protein); Bfr-2 (Bacterioferritin); KKO71209.1 (Hypothetical protein) -> Iron storage, and Oxidoreductase activity, acting on paired donors, with incorporation or reduction of molecular oxygen, reduced flavin or flavoprotein as one donor, and incorporation of one atom of oxygen
KKO72536.1 (Hypothetical protein); KKO72537.1 (Hypothetical protein); KKO72538.1 (Hypothetical protein); KKO72540.1 (TonB-dependent receptor); KKO72541.1 (Hypothetical protein) -> Intrinsic component of cell outer membrane, and S-adenosyl-L-methionine-dependent methyltransferase superfamily
KKO72876.1 (Hypothetical protein); KKO72977.1 (Hypothetical protein); KKO73257.1 (GDSL family lipase); KKO73258.1 (ABC transporter); KKO73259.1 (ABC transporter permease); KKO73261.1 (Hypothetical protein); KKO73290.1 (Hypothetical protein); KKO73291.1 (Hypothetical protein); KKO72285.1 (NAD(P)H-quinone oxidoreductase); KKO71947.1 (Hypothetical protein); KKO71371.1 (Hypothetical protein); KKO71372.1 (Hypothetical protein); KKO70855.1 (Hypothetical protein); KKO70856.1 (Hypothetical protein); KKO70816.1 (Arylsulfatase); KKO70817.1 (Gliding motility-associated lipoprotein GldK); KKO70432.1 (Hypothetical protein); KKO70433.1 (Hypothetical protein); KKO70435.1 (Hypothetical protein); KKO70487.1 (Hypothetical protein) -> Mixed, incl. ELWxxDGT repeat, and PKD/Chitinase domain
KKO73290.1 (Hypothetical protein); KKO73291.1 (Hypothetical protein); KKO71371.1 (Hypothetical protein); KKO71372.1 (Hypothetical protein); KKO70432.1 (Hypothetical protein); KKO70433.1 (Hypothetical protein) -> ELWxxDGT repeat
KKO72876.1 (Hypothetical protein); KKO72977.1 (Hypothetical protein); KKO72285.1 (NAD(P)H-quinone oxidoreductase); KKO71947.1 (Hypothetical protein); KKO70855.1 (Hypothetical protein); KKO70856.1 (Hypothetical protein) -> PKD/Chitinase domain, and Zinc-binding dehydrogenase
KKO73108.1 (Hemin ABC transporter ATP-binding protein); KKO73464.1 (Iron ABC transporter); KKO73109.1 (Hemin ABC transporter substrate-binding protein); KKO73137.1 (Hypothetical protein); KKO73471.1 (Hypothetical protein); KKO73157.1 (Hypothetical protein); KKO73158.1 (Hypothetical protein); KKO73159.1 (ABC transporter); KKO73160.1 (ABC transporter permease); KKO73472.1 (ABC transporter substrate-binding protein); KKO73161.1 (Hypothetical protein); KKO73167.1 (Siderophore synthetase); KKO73168.1 (Hypothetical protein); KKO73169.1 (Carnitine dehydratase); KKO72750.1 (Hypothetical protein); KKO72758.1 (FAD-binding protein); KKO72020.1 (Hypothetical protein); KKO72061.1 (Endoribonuclease L-PSP); KKO72021.1 (Hypothetical protein); KKO72022.1 (Transcriptional regulator); KKO72023.1 (Lipoprotein); KKO72024.1 (D-alanyl-D-alanine endopeptidase); KKO72025.1 (Ferric anguibactin receptor); KKO72026.1 (Ferric anguibactin-binding protein); KKO72027.1 (Iron ABC transporter ATP-binding protein); KKO72028.1 (Iron ABC transporter permease); KKO72029.1 (Iron ABC transporter permease); KKO72030.1 (ABC transporter ATP-binding protein); KKO72031.1 (ABC transporter ATP-binding protein); KKO71765.1 (Iron ABC transporter ATP-binding protein); KKO71878.1 (Enterobactin ABC transporter permease); KKO71879.1 (Iron ABC transporter permease); KKO71880.1 (Iron ABC transporter substrate-binding protein); KKO71400.1 (ABC transporter permease); KKO71401.1 (ABC transporter permease); KKO71493.1 (Antibiotic ABC transporter substrate-binding protein); fecE (Iron-dicitrate transporter ATP-binding subunit); KKO71278.1 (Hemin transporter) -> Mixed, incl. ABC transporter, permease protein, BtuC-like, and Periplasmic binding protein
aqpZ (Hypothetical protein); KKO72696.1 (Hypothetical protein); KKO71492.1 (Calcium sensor EFh); apaH (Biotin transporter BioY); KKO70796.1 (Hypothetical protein) -> EF-hand domain, and Nucleotide diphosphatase activity
KKO73137.1 (Hypothetical protein); KKO73167.1 (Siderophore synthetase); KKO73168.1 (Hypothetical protein); KKO73169.1 (Carnitine dehydratase); KKO72758.1 (FAD-binding protein); KKO72020.1 (Hypothetical protein); KKO72061.1 (Endoribonuclease L-PSP); KKO72021.1 (Hypothetical protein); KKO72022.1 (Transcriptional regulator); KKO72023.1 (Lipoprotein); KKO72024.1 (D-alanyl-D-alanine endopeptidase); KKO72025.1 (Ferric anguibactin receptor); KKO72026.1 (Ferric anguibactin-binding protein); KKO72027.1 (Iron ABC transporter ATP-binding protein); KKO72028.1 (Iron ABC transporter permease); KKO72029.1 (Iron ABC transporter permease); KKO72030.1 (ABC transporter ATP-binding protein); KKO72031.1 (ABC transporter ATP-binding protein); KKO71765.1 (Iron ABC transporter ATP-binding protein); KKO71878.1 (Enterobactin ABC transporter permease); KKO71879.1 (Iron ABC transporter permease); KKO71880.1 (Iron ABC transporter substrate-binding protein) -> Mixed, incl. ABC transporter, permease protein, BtuC-like, and Mtb iron assimilation by chelation
KKO72023.1 (Lipoprotein); KKO72024.1 (D-alanyl-D-alanine endopeptidase); KKO72025.1 (Ferric anguibactin receptor); KKO72026.1 (Ferric anguibactin-binding protein); KKO72027.1 (Iron ABC transporter ATP-binding protein); KKO72028.1 (Iron ABC transporter permease); KKO72029.1 (Iron ABC transporter permease); KKO72030.1 (ABC transporter ATP-binding protein); KKO72031.1 (ABC transporter ATP-binding protein); KKO71765.1 (Iron ABC transporter ATP-binding protein); KKO71878.1 (Enterobactin ABC transporter permease); KKO71879.1 (Iron ABC transporter permease); KKO71880.1 (Iron ABC transporter substrate-binding protein) -> Mixed, incl. ABC transporter, permease protein, BtuC-like, and FatB domain
KKO72026.1 (Ferric anguibactin-binding protein); KKO72027.1 (Iron ABC transporter ATP-binding protein); KKO72028.1 (Iron ABC transporter permease); KKO72029.1 (Iron ABC transporter permease); KKO72030.1 (ABC transporter ATP-binding protein); KKO72031.1 (ABC transporter ATP-binding protein) -> Mixed, incl. ABC transporter, permease protein, BtuC-like, and FatB domain
KKO73137.1 (Hypothetical protein); KKO73167.1 (Siderophore synthetase); KKO73168.1 (Hypothetical protein); KKO73169.1 (Carnitine dehydratase); KKO72758.1 (FAD-binding protein) -> Siderophore-interacting protein, and CoA-transferase family III
KKO73108.1 (Hemin ABC transporter ATP-binding protein); KKO73464.1 (Iron ABC transporter); KKO73109.1 (Hemin ABC transporter substrate-binding protein); KKO73471.1 (Hypothetical protein); KKO73157.1 (Hypothetical protein); KKO73158.1 (Hypothetical protein); KKO73159.1 (ABC transporter); KKO73160.1 (ABC transporter permease); KKO73472.1 (ABC transporter substrate-binding protein); KKO73161.1 (Hypothetical protein); KKO72750.1 (Hypothetical protein); KKO71400.1 (ABC transporter permease); KKO71401.1 (ABC transporter permease); KKO71493.1 (Antibiotic ABC transporter substrate-binding protein); fecE (Iron-dicitrate transporter ATP-binding subunit); KKO71278.1 (Hemin transporter) -> Mixed, incl. ABC transporter, permease protein, BtuC-like, and Periplasmic binding protein
KKO73108.1 (Hemin ABC transporter ATP-binding protein); KKO73464.1 (Iron ABC transporter); KKO73109.1 (Hemin ABC transporter substrate-binding protein); KKO72750.1 (Hypothetical protein); KKO71278.1 (Hemin transporter) -> Mixed, incl. Heme transport, and Periplasmic binding protein
KKO73157.1 (Hypothetical protein); KKO73158.1 (Hypothetical protein); KKO73159.1 (ABC transporter); KKO73160.1 (ABC transporter permease); KKO73472.1 (ABC transporter substrate-binding protein) -> Mixed, incl. Periplasmic binding protein, and ABC transporter, permease protein, BtuC-like
KKO72272.1 (Hemolysin secretion protein D); KKO72273.1 (Transporter); KKO72274.1 (RND transporter); ClcA (Chloride channel protein); KKO72733.1 (Hypothetical protein); KKO71904.1 (Derived by automated computational analysis using gene prediction meth); KKO71905.1 (Multidrug transporter); KKO71906.1 (Transporter); KKO72037.1 (Multidrug transporter); KKO71922.1 (Acriflavine resistance protein B); KKO71923.1 (RND transporter); KKO71978.1 (Hemolysin secretion protein D); macB (Macrolide transporter); KKO71980.1 (Hypothetical protein); KKO71861.1 (ArsR family transcriptional regulator); KKO71699.1 (Hypothetical protein); KKO71700.1 (Hypothetical protein); KKO71862.1 (Transporter); KKO71701.1 (Hypothetical protein); KKO71318.1 (Hypothetical protein); KKO71140.1 (ATPase AAA); MdtA (Hypothetical protein); KKO71143.1 (Multidrug transporter); KKO71198.1 (Acriflavine resistance protein B); KKO71019.1 (Membrane protein); MdtN (Derived by automated computational analysis using gene prediction meth); KKO71021.1 (Hypothetical protein); KKO71022.1 (Multidrug transporter); KKO71023.1 (Membrane protein); SoxR (Transcriptional regulator); KKO70883.1 (DoxX family protein); KKO70884.1 (RND transporter MFP subunit); MexI (Acriflavine resistance protein B); KKO70886.1 (Membrane protein); KKO70632.1 (Heme biosynthesis protein HemY); macB-2 (Macrolide transporter); KKO70634.1 (Hypothetical protein); KKO70484.1 (Transporter); KKO70485.1 (Hypothetical protein); KKO70423.1 (Hypothetical protein); KKO70424.1 (Multidrug transporter AcrB) -> Mixed, incl. HlyD family secretion protein, and Acriflavin resistance protein
KKO72272.1 (Hemolysin secretion protein D); KKO72273.1 (Transporter); KKO72274.1 (RND transporter); KKO71904.1 (Derived by automated computational analysis using gene prediction meth); KKO71905.1 (Multidrug transporter); KKO71906.1 (Transporter); KKO72037.1 (Multidrug transporter); KKO71922.1 (Acriflavine resistance protein B); KKO71923.1 (RND transporter); KKO71978.1 (Hemolysin secretion protein D); macB (Macrolide transporter); KKO71980.1 (Hypothetical protein); KKO71861.1 (ArsR family transcriptional regulator); KKO71699.1 (Hypothetical protein); KKO71700.1 (Hypothetical protein); KKO71862.1 (Transporter); KKO71701.1 (Hypothetical protein); KKO71140.1 (ATPase AAA); MdtA (Hypothetical protein); KKO71143.1 (Multidrug transporter); KKO71198.1 (Acriflavine resistance protein B); SoxR (Transcriptional regulator); KKO70883.1 (DoxX family protein); KKO70884.1 (RND transporter MFP subunit); MexI (Acriflavine resistance protein B); KKO70886.1 (Membrane protein); KKO70632.1 (Heme biosynthesis protein HemY); macB-2 (Macrolide transporter); KKO70634.1 (Hypothetical protein); KKO70484.1 (Transporter); KKO70485.1 (Hypothetical protein); KKO70423.1 (Hypothetical protein); KKO70424.1 (Multidrug transporter AcrB) -> Mixed, incl. RND efflux pump, membrane fusion protein, and Acriflavin resistance protein
KKO72272.1 (Hemolysin secretion protein D); KKO72273.1 (Transporter); KKO72274.1 (RND transporter); KKO71904.1 (Derived by automated computational analysis using gene prediction meth); KKO71905.1 (Multidrug transporter); KKO71906.1 (Transporter); KKO72037.1 (Multidrug transporter); KKO71922.1 (Acriflavine resistance protein B); KKO71923.1 (RND transporter); KKO71978.1 (Hemolysin secretion protein D); macB (Macrolide transporter); KKO71980.1 (Hypothetical protein); KKO71861.1 (ArsR family transcriptional regulator); KKO71699.1 (Hypothetical protein); KKO71700.1 (Hypothetical protein); KKO71862.1 (Transporter); KKO71701.1 (Hypothetical protein); KKO71140.1 (ATPase AAA); MdtA (Hypothetical protein); KKO71143.1 (Multidrug transporter); KKO71198.1 (Acriflavine resistance protein B); SoxR (Transcriptional regulator); KKO70883.1 (DoxX family protein); KKO70884.1 (RND transporter MFP subunit); MexI (Acriflavine resistance protein B); KKO70886.1 (Membrane protein); macB-2 (Macrolide transporter) -> Mixed, incl. Acriflavin resistance protein, and RND efflux pump, membrane fusion protein
KKO72272.1 (Hemolysin secretion protein D); KKO72273.1 (Transporter); KKO72274.1 (RND transporter); KKO71904.1 (Derived by automated computational analysis using gene prediction meth); KKO71905.1 (Multidrug transporter); KKO71906.1 (Transporter); KKO72037.1 (Multidrug transporter); KKO71922.1 (Acriflavine resistance protein B); KKO71923.1 (RND transporter); KKO71978.1 (Hemolysin secretion protein D); macB (Macrolide transporter); KKO71980.1 (Hypothetical protein); KKO71861.1 (ArsR family transcriptional regulator); KKO71699.1 (Hypothetical protein); KKO71700.1 (Hypothetical protein); KKO71862.1 (Transporter); KKO71701.1 (Hypothetical protein); macB-2 (Macrolide transporter) -> Mixed, incl. Palmitate, and Hydrophobe/amphiphile efflux-1 HAE1
KKO72272.1 (Hemolysin secretion protein D); KKO72273.1 (Transporter); KKO72274.1 (RND transporter); KKO71904.1 (Derived by automated computational analysis using gene prediction meth); KKO71905.1 (Multidrug transporter); KKO71906.1 (Transporter); KKO72037.1 (Multidrug transporter); KKO71922.1 (Acriflavine resistance protein B); KKO71923.1 (RND transporter); KKO71978.1 (Hemolysin secretion protein D); macB (Macrolide transporter); KKO71980.1 (Hypothetical protein); macB-2 (Macrolide transporter) -> Mixed, incl. Palmitate, and Hydrophobe/amphiphile efflux-1 HAE1
KKO71904.1 (Derived by automated computational analysis using gene prediction meth); KKO71905.1 (Multidrug transporter); KKO71906.1 (Transporter); KKO71978.1 (Hemolysin secretion protein D); macB (Macrolide transporter); KKO71980.1 (Hypothetical protein); macB-2 (Macrolide transporter) -> Mixed, incl. Antibiotic resistance, and Palmitate
KKO72727.1 (ADP-ribose pyrophosphatase); rlmB (23S rRNA methyltransferase); rnr (Ribonuclease R); KKO70721.1 (Hypothetical protein); DbpA (DEAD/DEAH box helicase); nnrE (Hypothetical protein) -> Mixed, incl. NUDIX domain, and TRAM domain
KKO71861.1 (ArsR family transcriptional regulator); KKO71699.1 (Hypothetical protein); KKO71700.1 (Hypothetical protein); KKO71862.1 (Transporter); KKO71701.1 (Hypothetical protein) -> Mixed, incl. HTH ArsR-type DNA-binding domain, and Sterol-sensing domain
SoxR (Transcriptional regulator); KKO70883.1 (DoxX family protein); KKO70884.1 (RND transporter MFP subunit); MexI (Acriflavine resistance protein B); KKO70886.1 (Membrane protein) -> Mixed, incl. DoxX, and Transcription regulator MerR, DNA binding
ClcA (Chloride channel protein); KKO72733.1 (Hypothetical protein); KKO71019.1 (Membrane protein); MdtN (Derived by automated computational analysis using gene prediction meth); KKO71021.1 (Hypothetical protein); KKO71022.1 (Multidrug transporter) -> Mixed, incl. Para-hydroxybenzoic acid efflux pump subunit AaeB/fusaric acid resistance protein, and Gated channel activity
KKO73389.1 (Hypothetical protein); KKO73451.1 (Membrane protein); KKO73134.1 (Hypothetical protein); KKO73232.1 (Hypothetical protein); KKO73512.1 (Penicillin-binding protein 1C); KKO73343.1 (Hypothetical protein); KKO72700.1 (Hypothetical protein); KKO72712.1 (Secretion protein HlyD); KKO72352.1 (ATP-binding protein); KKO72713.1 (Hypothetical protein); KKO72353.1 (Hypothetical protein); KKO72354.1 (Hypothetical protein); KKO72410.1 (Hypothetical protein); KKO72582.1 (Hypothetical protein); KKO72223.1 (Hypothetical protein); KKO72265.1 (Secretion protein HlyD); KKO72266.1 (ATP-binding protein); KKO72219.1 (Hypothetical protein); KKO72220.1 (Hypothetical protein); KKO71843.1 (Hypothetical protein); KKO71844.1 (Minor tail family protein); KKO71845.1 (Hypothetical protein); KKO71846.1 (Tail protein); KKO71847.1 (Hydrolase Nlp/P60); KKO71848.1 (Phage tail assembly protein); KKO71399.1 (Hypothetical protein); KKO71476.1 (Peptidase); KKO71477.1 (Hypothetical protein); KKO71478.1 (Hypothetical protein); KKO71088.1 (Membrane protein); glpK (Glycerol kinase); KKO70801.1 (Membrane protein); KKO70659.1 (Peptidase); KKO70273.1 (Hypothetical protein); KKO70272.1 (Hypothetical protein) -> Mixed, incl. Cell killing, and Bacterial Ig domain
KKO73389.1 (Hypothetical protein); KKO72712.1 (Secretion protein HlyD); KKO72352.1 (ATP-binding protein); KKO72713.1 (Hypothetical protein); KKO72353.1 (Hypothetical protein); KKO72354.1 (Hypothetical protein); KKO72582.1 (Hypothetical protein); KKO72223.1 (Hypothetical protein); KKO72265.1 (Secretion protein HlyD); KKO72266.1 (ATP-binding protein); KKO72219.1 (Hypothetical protein); KKO72220.1 (Hypothetical protein); KKO71476.1 (Peptidase); KKO71477.1 (Hypothetical protein); KKO71478.1 (Hypothetical protein); KKO71088.1 (Membrane protein); KKO70273.1 (Hypothetical protein); KKO70272.1 (Hypothetical protein) -> Mixed, incl. Cell killing, and Bacterial Ig domain
KKO72712.1 (Secretion protein HlyD); KKO72352.1 (ATP-binding protein); KKO72713.1 (Hypothetical protein); KKO72353.1 (Hypothetical protein); KKO72354.1 (Hypothetical protein); KKO72265.1 (Secretion protein HlyD); KKO72266.1 (ATP-binding protein); KKO72219.1 (Hypothetical protein); KKO72220.1 (Hypothetical protein); KKO71476.1 (Peptidase); KKO71477.1 (Hypothetical protein); KKO71478.1 (Hypothetical protein) -> Cell killing, and VCBS repeat
KKO72712.1 (Secretion protein HlyD); KKO72352.1 (ATP-binding protein); KKO72713.1 (Hypothetical protein); KKO72265.1 (Secretion protein HlyD); KKO72266.1 (ATP-binding protein); KKO72219.1 (Hypothetical protein); KKO72220.1 (Hypothetical protein) -> Cell killing, and Type I secretion outer membrane protein, TolC
KKO73389.1 (Hypothetical protein); KKO72582.1 (Hypothetical protein); KKO72223.1 (Hypothetical protein); KKO71088.1 (Membrane protein); KKO70273.1 (Hypothetical protein); KKO70272.1 (Hypothetical protein) -> Mixed, incl. Bacterial Ig domain, and Porin domain superfamily
KKO73134.1 (Hypothetical protein); KKO73512.1 (Penicillin-binding protein 1C); KKO73343.1 (Hypothetical protein); KKO72700.1 (Hypothetical protein); KKO72410.1 (Hypothetical protein); KKO71843.1 (Hypothetical protein); KKO71844.1 (Minor tail family protein); KKO71845.1 (Hypothetical protein); KKO71846.1 (Tail protein); KKO71847.1 (Hydrolase Nlp/P60); KKO71848.1 (Phage tail assembly protein); glpK (Glycerol kinase); KKO70801.1 (Membrane protein); KKO70659.1 (Peptidase) -> Mostly uncharacterized, incl. Host cell, and NlpC/P60 family
KKO73134.1 (Hypothetical protein); KKO73512.1 (Penicillin-binding protein 1C); KKO73343.1 (Hypothetical protein); KKO72700.1 (Hypothetical protein); KKO70801.1 (Membrane protein) -> Mixed, incl. Transglycosylase, and Peptidase inhibitor activity
KKO71843.1 (Hypothetical protein); KKO71844.1 (Minor tail family protein); KKO71846.1 (Tail protein); KKO71847.1 (Hydrolase Nlp/P60); KKO71848.1 (Phage tail assembly protein); glpK (Glycerol kinase) -> Mixed, incl. Host cell, and NlpC/P60 family
KKO72877.1 (Hypothetical protein); KKO72878.1 (Hypothetical protein); KKO72879.1 (LysR family transcriptional regulator); KKO73166.1 (GNAT family acetyltransferase); KKO72701.1 (Hypothetical protein); KKO72346.1 (Hypothetical protein); KKO72711.1 (Hypothetical protein); KKO72351.1 (Hypothetical protein); KKO72503.1 (Hypothetical protein); KKO72669.1 (MarR family transcriptional regulator); KKO72786.1 (Daunorubicin resistance protein DrrC); KKO72792.1 (Hypothetical protein); KKO72262.1 (Transcriptional regulator); KKO71973.1 (Hypothetical protein); KKO71790.1 (Hypothetical protein); KKO71485.1 (RND transporter); KKO71391.1 (Membrane protein); KKO71392.1 (Hypothetical protein); KKO71486.1 (Fusaric acid resistance protein); KKO71487.1 (Hypothetical protein); KKO71393.1 (Membrane protein); KKO71394.1 (Biopolymer transporter ExbB); KKO71488.1 (Biopolymer transporter ExbD); KKO71489.1 (Energy transducer TonB); KKO71490.1 (Membrane protein); KKO71395.1 (Hypothetical protein); KKO71396.1 (Hypothetical protein); KKO71491.1 (Hypothetical protein); KKO71398.1 (Peptidylprolyl isomerase); KKO71411.1 (Hypothetical protein); KKO71249.1 (TetR family transcriptional regulator); KKO71349.1 (MFS transporter); KKO71185.1 (Hypothetical protein); KKO70919.1 (Hypothetical protein); KKO70590.1 (Hypothetical protein); KKO70568.1 (RND transporter); KKO70569.1 (Membrane protein); KKO70570.1 (Hypothetical protein); KKO70571.1 (Fusaric acid resistance protein); KKO70572.1 (LysR family transcriptional regulator); KKO70573.1 (Thiamine biosynthesis protein ThiJ); KKO70574.1 (TetR family transcriptional regulator); KKO70575.1 (GTP cyclohydrolase); KKO70449.1 (Adenylyltransferase); KKO70492.1 (Hypothetical protein); KKO70293.1 (N-acyl-D-glutamate deacylase); KKO70304.1 (Gluconate:proton symporter); KKO70294.1 (Beta-lactamase); KKO70295.1 (Hydrolase) -> Mostly uncharacterized, incl. Hydrolase activity, acting on carbon-nitrogen (but not peptide) bonds, and MarR family
KKO73166.1 (GNAT family acetyltransferase); KKO72346.1 (Hypothetical protein); KKO72711.1 (Hypothetical protein); KKO72351.1 (Hypothetical protein); KKO72503.1 (Hypothetical protein); KKO72669.1 (MarR family transcriptional regulator); KKO72786.1 (Daunorubicin resistance protein DrrC); KKO72792.1 (Hypothetical protein); KKO72262.1 (Transcriptional regulator); KKO71973.1 (Hypothetical protein); KKO71790.1 (Hypothetical protein); KKO71393.1 (Membrane protein); KKO71394.1 (Biopolymer transporter ExbB); KKO71488.1 (Biopolymer transporter ExbD); KKO71489.1 (Energy transducer TonB); KKO71490.1 (Membrane protein); KKO71395.1 (Hypothetical protein); KKO71396.1 (Hypothetical protein); KKO71491.1 (Hypothetical protein); KKO71398.1 (Peptidylprolyl isomerase); KKO71411.1 (Hypothetical protein); KKO71185.1 (Hypothetical protein); KKO70919.1 (Hypothetical protein); KKO70590.1 (Hypothetical protein); KKO70449.1 (Adenylyltransferase); KKO70492.1 (Hypothetical protein); KKO70293.1 (N-acyl-D-glutamate deacylase); KKO70304.1 (Gluconate:proton symporter); KKO70294.1 (Beta-lactamase); KKO70295.1 (Hydrolase) -> Mostly uncharacterized, incl. MarR family, and POTRA domain, ShlB-type
